One subsystem of 2792979.9 (emmamglass/bacterialvaginosis_interactions), a genome-scale metabolic model of Gardnerella swidsinskii: 4 reactions and 12 genes.
The model file names no subsystems; reactions are grouped by the subsystem or pathway that their identifiers have in BiGG, VMH, KEGG or MetaCyc, so a group may be only a fragment of its pathway.
The model names genes by KEGG entries, such as ffa:FFWV33_10370. These are probably homologs, not this organism's own genes.

1. Hydrogen selenide:NADP+ oxidoreductase, EC 1.8.1.-, 1.8.1.9
   Selenite + 3 NADPH + 4 H+ <=> Selenide + 3 H2O + 3 NADP  (cytosol)
   Genes: ffa:FFWV33_10370 or myv:G155_14230 or gva:HMPREF0424_0054 or sfu:Sfum_3874

2. methaneselenol:NADP+ oxidoreductase, EC 1.8.1.9
   Methylselenic acid + 2 NADPH + 3 H+ <=> Methaneselenol + 2 H2O + 2 NADP  (cytosol)
   Genes: ffa:FFWV33_10370 or myv:G155_14230 or gva:HMPREF0424_0054 or sfu:Sfum_3874

3. ATP:selenate adenylyltransferase, EC 2.7.7.4
   Selenate + ATP <=> PPi + Adenylylselenate  (cytosol)
   Genes: pmob:HG718_01310 or abq:ABAZ39_06030 or rpd:RPD_1153 or azt:TSH58p_03810 or pcay:FRD00_13355 or rpe:RPE_1761

4. 5-methyltetrahydropteroyltri-L-glutamate:L-selenohomocysteine Se-methyltransferase, EC 2.1.1.13, 2.1.1.14
   Selenohomocysteine + 5-Methyltetrahydropteroyltri-L-glutamate <=> Tetrahydropteroyltri-L-glutamate + Selenomethionine  (cytosol)
   Genes: gva:HMPREF0424_0934 or daa:AKL17_2636

Subsystem: Selenocompound metabolism